EMBL GEMs Chthonomonas calidirosea T49: Cell Envelope Biosynthesis
Organism: Chthonomonas calidirosea T49
110 reactions and 41 genes.
The model file names no subsystems; reactions are grouped by the subsystem or pathway that their identifiers have in BiGG, VMH, KEGG or MetaCyc, so a group may be only a fragment of its pathway.

- Acetoacetyl-ACP + H+ + Nicotinamide adenine dinucleotide phosphate - reduced <-> (3R)-3-Hydroxyacyl-[acyl-carrier protein] + Nicotinamide adenine dinucleotide phosphate in the cytosol. 3-oxoacyl-[acyl-carrier-protein] reductase (n-C4:0) (EC 1.1.1.100), encoded by WP_016481639.1 or WP_016481838.1 or WP_016482408.1.
- (3R)-3-Hydroxyacyl-[acyl-carrier protein] -> But-2-enoyl-[acyl-carrier protein] + H2O in the cytosol. 3-hydroxyacyl-[acyl-carrier-protein] dehydratase (n-C4:0) (EC 4.2.1.58), encoded by WP_044950389.1.
- But-2-enoyl-[acyl-carrier protein] + H+ + Nicotinamide adenine dinucleotide - reduced -> Butyryl-ACP (n-C4:0ACP) + Nicotinamide adenine dinucleotide in the cytosol. Enoyl-[acyl-carrier-protein] reductase (NADH) (n-C4:0) (EC 2.3.1.-), encoded by WP_016481862.1.
- Butyryl-ACP (n-C4:0ACP) + H+ + Malonyl-[acyl-carrier protein] -> 3-Oxohexanoyl-[acyl-carrier protein] + Acyl carrier protein + CO2 in the cytosol. 3-oxoacyl-[acyl-carrier-protein] synthase (n-C6:0) (EC 2.3.1.86), encoded by WP_016481641.1 or WP_044949443.1.
- 3-Oxohexanoyl-[acyl-carrier protein] + H+ + Nicotinamide adenine dinucleotide phosphate - reduced <-> (R)-3-Hydroxyhexanoyl-[acyl-carrier protein] + Nicotinamide adenine dinucleotide phosphate in the cytosol. 3-oxoacyl-[acyl-carrier-protein] reductase (n-C6:0) (EC 2.3.1.86), encoded by WP_016481639.1 or WP_016481838.1 or WP_016482408.1.
- (R)-3-Hydroxyhexanoyl-[acyl-carrier protein] -> H2O + Trans-Hex-2-enoyl-[acyl-carrier protein] in the cytosol. 3-hydroxyacyl-[acyl-carrier-protein] dehydratase (n-C6:0) (EC 4.2.1.59), encoded by WP_044950389.1.
- H+ + Nicotinamide adenine dinucleotide - reduced + Trans-Hex-2-enoyl-[acyl-carrier protein] -> Hexanoyl-ACP (n-C6:0ACP) + Nicotinamide adenine dinucleotide in the cytosol. Enoyl-[acyl-carrier-protein] reductase (NADH) (n-C6:0) (EC 2.3.1.-), encoded by WP_016481862.1.
- H+ + Hexanoyl-ACP (n-C6:0ACP) + Malonyl-[acyl-carrier protein] -> 3-Oxooctanoyl-[acyl-carrier protein] + Acyl carrier protein + CO2 in the cytosol. 3-oxoacyl-[acyl-carrier-protein] synthase (n-C8:0) (EC 2.3.1.86), encoded by WP_016481641.1 or WP_044949443.1.
- 3-Oxooctanoyl-[acyl-carrier protein] + H+ + Nicotinamide adenine dinucleotide phosphate - reduced <-> (R)-3-Hydroxyoctanoyl-[acyl-carrier protein] + Nicotinamide adenine dinucleotide phosphate in the cytosol. 3-oxoacyl-[acyl-carrier-protein] reductase (n-C8:0) (EC 2.3.1.86), encoded by WP_016481639.1 or WP_016481838.1 or WP_016482408.1.
- (R)-3-Hydroxyoctanoyl-[acyl-carrier protein] -> H2O + Trans-Oct-2-enoyl-[acyl-carrier protein] in the cytosol. 3-hydroxyacyl-[acyl-carrier-protein] dehydratase (n-C8:0) (EC 4.2.1.59), encoded by WP_044950389.1.
- H+ + Nicotinamide adenine dinucleotide - reduced + Trans-Oct-2-enoyl-[acyl-carrier protein] -> Nicotinamide adenine dinucleotide + Octanoyl-ACP (n-C8:0ACP) in the cytosol. Enoyl-[acyl-carrier-protein] reductase (NADH) (n-C8:0) (EC 2.3.1.-), encoded by WP_016481862.1.
- H+ + Malonyl-[acyl-carrier protein] + Octanoyl-ACP (n-C8:0ACP) -> 3-Oxodecanoyl-[acyl-carrier protein] + Acyl carrier protein + CO2 in the cytosol. 3-oxoacyl-[acyl-carrier-protein] synthase (n-C10:0) (EC 2.3.1.86), encoded by WP_016481641.1 or WP_044949443.1.
- 3-Oxodecanoyl-[acyl-carrier protein] + H+ + Nicotinamide adenine dinucleotide phosphate - reduced <-> (R)-3-Hydroxydecanoyl-[acyl-carrier protein] + Nicotinamide adenine dinucleotide phosphate in the cytosol. 3-oxoacyl-[acyl-carrier-protein] reductase (n-C10:0) (EC 2.3.1.86), encoded by WP_016481639.1 or WP_016481838.1 or WP_016482408.1.
- (R)-3-Hydroxydecanoyl-[acyl-carrier protein] -> H2O + Trans-Dec-2-enoyl-[acyl-carrier protein] in the cytosol. 3-hydroxyacyl-[acyl-carrier-protein] dehydratase (n-C10:0) (EC 4.2.1.59), encoded by WP_044950389.1.
- H+ + Nicotinamide adenine dinucleotide - reduced + Trans-Dec-2-enoyl-[acyl-carrier protein] -> Decanoyl-ACP (n-C10:0ACP) + Nicotinamide adenine dinucleotide in the cytosol. Enoyl-[acyl-carrier-protein] reductase (NADH) (n-C10:0) (EC 2.3.1.-), encoded by WP_016481862.1.
- Decanoyl-ACP (n-C10:0ACP) + H+ + Malonyl-[acyl-carrier protein] -> 3-Oxododecanoyl-[acyl-carrier protein] + Acyl carrier protein + CO2 in the cytosol. 3-oxoacyl-[acyl-carrier-protein] synthase (n-C12:0) (EC 2.3.1.86), encoded by WP_016481641.1 or WP_044949443.1.
- 3-Oxododecanoyl-[acyl-carrier protein] + H+ + Nicotinamide adenine dinucleotide phosphate - reduced <-> (R)-3-Hydroxydodecanoyl-[acyl-carrier protein] + Nicotinamide adenine dinucleotide phosphate in the cytosol. 3-oxoacyl-[acyl-carrier-protein] reductase (n-C12:0) (EC 2.3.1.86), encoded by WP_016481639.1 or WP_016481838.1 or WP_016482408.1.
- (R)-3-Hydroxydodecanoyl-[acyl-carrier protein] -> H2O + Trans-Dodec-2-enoyl-[acyl-carrier protein] in the cytosol. 3-hydroxyacyl-[acyl-carrier-protein] dehydratase (n-C12:0) (EC 4.2.1.59), encoded by WP_044950389.1.
- H+ + Nicotinamide adenine dinucleotide - reduced + Trans-Dodec-2-enoyl-[acyl-carrier protein] -> Dodecanoyl-ACP (n-C12:0ACP) + Nicotinamide adenine dinucleotide in the cytosol. Enoyl-[acyl-carrier-protein] reductase (NADH) (n-C12:0) (EC 2.3.1.-), encoded by WP_016481862.1.
- Dodecanoyl-ACP (n-C12:0ACP) + H+ + Malonyl-[acyl-carrier protein] -> 3-Oxotetradecanoyl-[acyl-carrier protein] + Acyl carrier protein + CO2 in the cytosol. 3-oxoacyl-[acyl-carrier-protein] synthase (n-C14:0) (EC 2.3.1.86), encoded by WP_016481641.1 or WP_044949443.1.
- 3-Oxotetradecanoyl-[acyl-carrier protein] + H+ + Nicotinamide adenine dinucleotide phosphate - reduced <-> (R)-3-Hydroxytetradecanoyl-[acyl-carrier protein] + Nicotinamide adenine dinucleotide phosphate in the cytosol. 3-oxoacyl-[acyl-carrier-protein] reductase (n-C14:0) (EC 2.3.1.86), encoded by WP_016481639.1 or WP_016481838.1 or WP_016482408.1.
- (R)-3-Hydroxytetradecanoyl-[acyl-carrier protein] -> H2O + Trans-Tetradec-2-enoyl-[acyl-carrier protein] in the cytosol. 3-hydroxyacyl-[acyl-carrier-protein] dehydratase (n-C14:0) (EC 4.2.1.59), encoded by WP_044950389.1.
- H+ + Nicotinamide adenine dinucleotide - reduced + Trans-Tetradec-2-enoyl-[acyl-carrier protein] -> Myristoyl-ACP (n-C14:0ACP) + Nicotinamide adenine dinucleotide in the cytosol. Enoyl-[acyl-carrier-protein] reductase (NADH) (n-C14:0) (EC 2.3.1.-), encoded by WP_016481862.1.
- H+ + Malonyl-[acyl-carrier protein] + Myristoyl-ACP (n-C14:0ACP) -> 3-Oxohexadecanoyl-[acyl-carrier protein] + Acyl carrier protein + CO2 in the cytosol. 3-oxoacyl-[acyl-carrier-protein] synthase (n-C16:0) (EC 2.3.1.86), encoded by WP_016481641.1 or WP_044949443.1.
- 3-Oxohexadecanoyl-[acyl-carrier protein] + H+ + Nicotinamide adenine dinucleotide phosphate - reduced <-> R-3-hydroxypalmitoyl-[acyl-carrier protein] + Nicotinamide adenine dinucleotide phosphate in the cytosol. 3-oxoacyl-[acyl-carrier-protein] reductase (n-C16:0) (EC 2.3.1.86), encoded by WP_016481639.1 or WP_016481838.1 or WP_016482408.1.
- R-3-hydroxypalmitoyl-[acyl-carrier protein] -> H2O + Trans-Hexadec-2-enoyl-[acyl-carrier protein] in the cytosol. 3-hydroxyacyl-[acyl-carrier-protein] dehydratase (n-C16:0) (EC 4.2.1.59), encoded by WP_044950389.1.
- H+ + Nicotinamide adenine dinucleotide - reduced + Trans-Hexadec-2-enoyl-[acyl-carrier protein] -> Nicotinamide adenine dinucleotide + Palmitoyl-ACP (n-C16:0ACP) in the cytosol. Enoyl-[acyl-carrier-protein] reductase (NADH) (n-C16:0) (EC 1.3.1.9), encoded by WP_016481862.1.
- H+ + Malonyl-[acyl-carrier protein] + Palmitoyl-ACP (n-C16:0ACP) -> 3-Oxooctadecanoyl-[acyl-carrier protein] + Acyl carrier protein + CO2 in the cytosol. 3-oxoacyl-[acyl-carrier-protein] synthase (n-C18:0) (EC 2.3.1.41), encoded by WP_016481641.1 or WP_044949443.1.
- 3-Oxooctadecanoyl-[acyl-carrier protein] + H+ + Nicotinamide adenine dinucleotide phosphate - reduced <-> (R)-3-Hydroxyoctadecanoyl-[acyl-carrier protein] + Nicotinamide adenine dinucleotide phosphate in the cytosol. 3-oxoacyl-[acyl-carrier-protein] reductase (n-C18:0) (EC 1.1.1.100), encoded by WP_016481639.1 or WP_016481838.1 or WP_016482408.1.
- (R)-3-Hydroxyoctadecanoyl-[acyl-carrier protein] -> H2O + Trans-octadec-2-enoyl-[acyl-carrier protein] in the cytosol. 3-hydroxyacyl-[acyl-carrier-protein] dehydratase (n-C18:0) (EC 4.2.1.61), encoded by WP_044950389.1.
- H+ + Nicotinamide adenine dinucleotide - reduced + Trans-octadec-2-enoyl-[acyl-carrier protein] -> Nicotinamide adenine dinucleotide + Octadecanoyl-ACP (n-C18:0ACP) in the cytosol. Enoyl-[acyl-carrier-protein] reductase (NADH) (n-C18:0) (EC 1.3.1.9), encoded by WP_016481862.1.
- H+ + Nicotinamide adenine dinucleotide phosphate - reduced + Trans-octadec-2-enoyl-[acyl-carrier protein] -> Nicotinamide adenine dinucleotide phosphate + Octadecanoyl-ACP (n-C18:0ACP) in the cytosol. Enoyl-[acyl-carrier-protein] reductase (NADPH) (n-C18:0) (EC 1.3.1.10), encoded by WP_016481862.1.
- Acyl carrier protein + ATP + Tetradecanoate (n-C14:0) -> AMP + Myristoyl-ACP (n-C14:0ACP) + Diphosphate in the cytosol. Acyl-[acyl-carrier-protein] synthetase (n-C14:0) (EC 6.2.1.20), no gene assigned.
- Acyl carrier protein + ATP + Hexadecanoate (n-C16:0) -> AMP + Palmitoyl-ACP (n-C16:0ACP) + Diphosphate in the cytosol. Acyl-[acyl-carrier-protein] synthetase  (n-C16:0) (EC 6.2.1.20), no gene assigned.
- Acyl carrier protein + ATP + Hexadecenoate (n-C16:1) -> AMP + Cis-hexadec-9-enoyl-[acyl-carrier protein] (n-C16:1) + Diphosphate in the cytosol. Acyl-[acyl-carrier-protein] synthetase  (n-C16:1), no gene assigned.
- H+ + Cis-hexadec-9-enoyl-[acyl-carrier protein] (n-C16:1) + Malonyl-[acyl-carrier protein] -> 3-oxo-cis-vacc-11-enoyl-[acyl-carrier protein] + Acyl carrier protein + CO2 in the cytosol. 3-oxoacyl-[acyl-carrier-protein] synthase (n-C18:1) (EC 2.3.1.179), encoded by WP_016481641.1 or WP_044949443.1.
- 3-oxo-cis-vacc-11-enoyl-[acyl-carrier protein] + H+ + Nicotinamide adenine dinucleotide phosphate - reduced -> (R)-3-hydroxy-cis-vacc-11-enoyl-[acyl-carrier protein] + Nicotinamide adenine dinucleotide phosphate in the cytosol. 3-oxoacyl-[acyl-carrier-protein] reductase (n-C18:1) (EC 1.1.1.100), encoded by WP_016481639.1 or WP_016481838.1 or WP_016482408.1.
- (R)-3-hydroxy-cis-vacc-11-enoyl-[acyl-carrier protein] -> H2O + Trans-3-cis-11-vacceoyl-[acyl-carrier protein] in the cytosol. 3-hydroxyacyl-[acyl-carrier-protein] dehydratase (n-C18:1) (EC 4.2.1.61), encoded by WP_044950389.1.
- H+ + Nicotinamide adenine dinucleotide - reduced + Trans-3-cis-11-vacceoyl-[acyl-carrier protein] -> Nicotinamide adenine dinucleotide + Cis-octadec-11-enoyl-[acyl-carrier protein] (n-C18:1) in the cytosol. Enoyl-[acyl-carrier-protein] reductase (NADH) (n-C18:1) (EC 1.3.1.9), encoded by WP_016481862.1.
- H+ + Nicotinamide adenine dinucleotide phosphate - reduced + Trans-3-cis-11-vacceoyl-[acyl-carrier protein] -> Nicotinamide adenine dinucleotide phosphate + Cis-octadec-11-enoyl-[acyl-carrier protein] (n-C18:1) in the cytosol. Enoyl-[acyl-carrier-protein] reductase (NADPH) (n-C18:1) (EC 1.3.1.10), encoded by WP_016481862.1.
- Acyl carrier protein + ATP + Octadecenoate (n-C18:1) -> AMP + Cis-octadec-11-enoyl-[acyl-carrier protein] (n-C18:1) + Diphosphate in the cytosol. Acyl-[acyl-carrier-protein] synthetase  (n-C18:1), no gene assigned.
- Acyl carrier protein + ATP + Octadecanoate (n-C18:0) -> AMP + Octadecanoyl-ACP (n-C18:0ACP) + Diphosphate in the cytosol. Acyl-[acyl-carrier-protein] synthetase  (n-C18:0) (EC 6.2.1.20), no gene assigned.
- Acyl carrier protein + ATP + Dodecanoate (n-C12:0) -> AMP + Dodecanoyl-ACP (n-C12:0ACP) + Diphosphate in the cytosol. Acyl-[acyl-carrier-protein] synthetase  (n-C12:0) (EC 6.2.1.), no gene assigned.
- H+ + Nicotinamide adenine dinucleotide phosphate - reduced + Trans-Hexadec-2-enoyl-[acyl-carrier protein] -> Nicotinamide adenine dinucleotide phosphate + Palmitoyl-ACP (n-C16:0ACP) in the cytosol. Enoyl-[acyl-carrier-protein] reductase (NADPH) (n-C16:0) (EC 1.3.1.10), encoded by WP_016481862.1.
- H+ + Nicotinamide adenine dinucleotide phosphate - reduced + Trans-Tetradec-2-enoyl-[acyl-carrier protein] -> Myristoyl-ACP (n-C14:0ACP) + Nicotinamide adenine dinucleotide phosphate in the cytosol. Enoyl-[acyl-carrier-protein] reductase (NADPH) (n-C14:0) (EC 2.3.1.86), encoded by WP_016481862.1.
- H+ + Nicotinamide adenine dinucleotide phosphate - reduced + Trans-Dodec-2-enoyl-[acyl-carrier protein] -> Dodecanoyl-ACP (n-C12:0ACP) + Nicotinamide adenine dinucleotide phosphate in the cytosol. Enoyl-[acyl-carrier-protein] reductase (NADPH) (n-C12:0) (EC 2.3.1.86), encoded by WP_016481862.1.
- H+ + Nicotinamide adenine dinucleotide phosphate - reduced + Trans-Dec-2-enoyl-[acyl-carrier protein] -> Decanoyl-ACP (n-C10:0ACP) + Nicotinamide adenine dinucleotide phosphate in the cytosol. Enoyl-[acyl-carrier-protein] reductase (NADPH) (n-C10:0) (EC 2.3.1.86), encoded by WP_016481862.1.
- Trans-Dec-2-enoyl-[acyl-carrier protein] <-> Cis-dec-3-enoyl-[acyl-carrier protein] (n-C10:1) in the cytosol. Trans-2-decenoyl-ACP isomerase, no gene assigned.
- Cis-dec-3-enoyl-[acyl-carrier protein] (n-C10:1) + H+ + Malonyl-[acyl-carrier protein] -> 3-oxo-cis-dodec-5-enoyl-[acyl-carrier protein] + Acyl carrier protein + CO2 in the cytosol. 3-oxoacyl-[acyl-carrier-protein] synthase (n-C12:1) (EC 2.3.1.41), encoded by WP_016481641.1 or WP_044949443.1.
- 3-oxo-cis-dodec-5-enoyl-[acyl-carrier protein] + H+ + Nicotinamide adenine dinucleotide phosphate - reduced -> (R)-3-hydroxy-cis-dodec-5-enoyl-[acyl-carrier protein] + Nicotinamide adenine dinucleotide phosphate in the cytosol. 3-oxoacyl-[acyl-carrier-protein] reductase (n-C12:1) (EC 1.1.1.100), encoded by WP_016481639.1 or WP_016481838.1 or WP_016482408.1.
- (R)-3-hydroxy-cis-dodec-5-enoyl-[acyl-carrier protein] -> H2O + Trans-3-cis-5-dodecenoyl-[acyl-carrier protein] in the cytosol. 3-hydroxyacyl-[acyl-carrier-protein] dehydratase (n-C12:1) (EC 4.2.1.61), encoded by WP_044950389.1.
- H+ + Nicotinamide adenine dinucleotide - reduced + Trans-3-cis-5-dodecenoyl-[acyl-carrier protein] -> Cis-dodec-5-enoyl-[acyl-carrier protein] (n-C12:1) + Nicotinamide adenine dinucleotide in the cytosol. Enoyl-[acyl-carrier-protein] reductase (NADH) (n-C12:1) (EC 1.3.1.9), encoded by WP_016481862.1.
- Cis-dodec-5-enoyl-[acyl-carrier protein] (n-C12:1) + H+ + Malonyl-[acyl-carrier protein] -> 3-oxo-cis-myristol-7-eoyl-[acyl-carrier protein] + Acyl carrier protein + CO2 in the cytosol. 3-oxoacyl-[acyl-carrier-protein] synthase (n-C14:1) (EC 2.3.1.41), encoded by WP_016481641.1 or WP_044949443.1.
- 3-oxo-cis-myristol-7-eoyl-[acyl-carrier protein] + H+ + Nicotinamide adenine dinucleotide phosphate - reduced -> (R)-3-hydroxy-cis-myristol-7-eoyl-[acyl-carrier protein] + Nicotinamide adenine dinucleotide phosphate in the cytosol. 3-oxoacyl-[acyl-carrier-protein] reductase (n-C14:1) (EC 1.1.1.100), encoded by WP_016481639.1 or WP_016481838.1 or WP_016482408.1.
- (R)-3-hydroxy-cis-myristol-7-eoyl-[acyl-carrier protein] -> H2O + Trans-3-cis-7-myristoleoyl-[acyl-carrier protein] in the cytosol. 3-hydroxyacyl-[acyl-carrier-protein] dehydratase (n-C14:1) (EC 4.2.1.61), encoded by WP_044950389.1.
- H+ + Nicotinamide adenine dinucleotide - reduced + Trans-3-cis-7-myristoleoyl-[acyl-carrier protein] -> Nicotinamide adenine dinucleotide + Cis-tetradec-7-enoyl-[acyl-carrier protein] (n-C14:1) in the cytosol. Enoyl-[acyl-carrier-protein] reductase (NADH) (n-C14:1) (EC 1.3.1.9), encoded by WP_016481862.1.
- H+ + Malonyl-[acyl-carrier protein] + Cis-tetradec-7-enoyl-[acyl-carrier protein] (n-C14:1) -> 3-oxo-cis-palm-9-eoyl-[acyl-carrier protein] + Acyl carrier protein + CO2 in the cytosol. 3-oxoacyl-[acyl-carrier-protein] synthase (n-C16:1) (EC 2.3.1.41), encoded by WP_016481641.1 or WP_044949443.1.
- 3-oxo-cis-palm-9-eoyl-[acyl-carrier protein] + H+ + Nicotinamide adenine dinucleotide phosphate - reduced -> (R)-3-hydroxy-cis-palm-9-eoyl-[acyl-carrier protein] + Nicotinamide adenine dinucleotide phosphate in the cytosol. 3-oxoacyl-[acyl-carrier-protein] reductase (n-C16:1) (EC 1.1.1.100), encoded by WP_016481639.1 or WP_016481838.1 or WP_016482408.1.
- (R)-3-hydroxy-cis-palm-9-eoyl-[acyl-carrier protein] -> H2O + Trans-3-cis-9-palmitoleoyl-[acyl-carrier protein] in the cytosol. 3-hydroxyacyl-[acyl-carrier-protein] dehydratase (n-C16:1) (EC 4.2.1.61), encoded by WP_044950389.1.
- H+ + Nicotinamide adenine dinucleotide - reduced + Trans-3-cis-9-palmitoleoyl-[acyl-carrier protein] -> Cis-hexadec-9-enoyl-[acyl-carrier protein] (n-C16:1) + Nicotinamide adenine dinucleotide in the cytosol. Enoyl-[acyl-carrier-protein] reductase (NADH) (n-C16:1) (EC 1.3.1.9), encoded by WP_016481862.1.
- H+ + Nicotinamide adenine dinucleotide phosphate - reduced + Trans-3-cis-9-palmitoleoyl-[acyl-carrier protein] -> Cis-hexadec-9-enoyl-[acyl-carrier protein] (n-C16:1) + Nicotinamide adenine dinucleotide phosphate in the cytosol. Enoyl-[acyl-carrier-protein] reductase (NADPH) (n-C16:1) (EC 1.3.1.10), encoded by WP_016481862.1.
- H+ + Nicotinamide adenine dinucleotide phosphate - reduced + Trans-3-cis-7-myristoleoyl-[acyl-carrier protein] -> Nicotinamide adenine dinucleotide phosphate + Cis-tetradec-7-enoyl-[acyl-carrier protein] (n-C14:1) in the cytosol. Enoyl-[acyl-carrier-protein] reductase (NADPH) (n-C14:1) (EC 1.3.1.10), encoded by WP_016481862.1.
- H+ + Nicotinamide adenine dinucleotide phosphate - reduced + Trans-3-cis-5-dodecenoyl-[acyl-carrier protein] -> Cis-dodec-5-enoyl-[acyl-carrier protein] (n-C12:1) + Nicotinamide adenine dinucleotide phosphate in the cytosol. Enoyl-[acyl-carrier-protein] reductase (NADPH) (n-C12:1) (EC 1.3.1.10), encoded by WP_016481862.1.
- H+ + Nicotinamide adenine dinucleotide phosphate - reduced + Trans-Oct-2-enoyl-[acyl-carrier protein] -> Nicotinamide adenine dinucleotide phosphate + Octanoyl-ACP (n-C8:0ACP) in the cytosol. Enoyl-[acyl-carrier-protein] reductase (NADPH) (n-C8:0) (EC 2.3.1.86), encoded by WP_016481862.1.
- H+ + Nicotinamide adenine dinucleotide phosphate - reduced + Trans-Hex-2-enoyl-[acyl-carrier protein] -> Hexanoyl-ACP (n-C6:0ACP) + Nicotinamide adenine dinucleotide phosphate in the cytosol. Enoyl-[acyl-carrier-protein] reductase (NADPH) (n-C6:0) (EC 2.3.1.86), encoded by WP_016481862.1.
- But-2-enoyl-[acyl-carrier protein] + H+ + Nicotinamide adenine dinucleotide phosphate - reduced -> Butyryl-ACP (n-C4:0ACP) + Nicotinamide adenine dinucleotide phosphate in the cytosol. Enoyl-[acyl-carrier-protein] reductase (NADPH) (n-C4:0) (EC 2.3.1.86), encoded by WP_016481862.1.
- 2 D-Alanine + ATP <-> ADP + D-Alanyl-D-alanine + H+ + Phosphate in the cytosol. D-alanine-D-alanine ligase (reversible) (EC 6.3.2.4), encoded by WP_016482346.1.
- D-Alanyl-D-alanine + ATP + UDP-N-acetylmuramoyl-L-alanyl-D-gamma-glutamyl-meso-2,6-diaminopimelate -> ADP + H+ + Phosphate + UDP-N-acetylmuramoyl-L-alanyl-D-glutamyl-meso-2,6-diaminopimeloyl-D-alanyl-D-alanine in the cytosol. UDP-N-acetylmuramoyl-L-alanyl-D-glutamyl-meso-2,6-diaminopimeloyl-D-alanyl-D-alanine synthetase (EC 6.3.2.10), encoded by WP_016482341.1.
- Undecaprenyl phosphate + UDP-N-acetylmuramoyl-L-alanyl-D-glutamyl-meso-2,6-diaminopimeloyl-D-alanyl-D-alanine -> Undecaprenyl-diphospho-N-acetylmuramoyl-L-alanyl-D-glutamyl-meso-2,6-diaminopimeloyl-D-alanyl-D-alanine + UMP in the cytosol. Phospho-N-acetylmuramoyl-pentapeptide-transferase (meso-2,6-diaminopimelate) (EC 2.7.8.13), encoded by WP_016482342.1.
- UDP-N-acetyl-D-glucosamine + Undecaprenyl-diphospho-N-acetylmuramoyl-L-alanyl-D-glutamyl-meso-2,6-diaminopimeloyl-D-alanyl-D-alanine -> H+ + Undecaprenyl-diphospho-N-acetylmuramoyl-(N-acetylglucosamine)-L-ala-D-glu-meso-2,6-diaminopimeloyl-D-ala-D-ala + UDP in the cytosol. UDP-N-acetylglucosamine-N-acetylmuramyl-(pentapeptide)pyrophosphoryl-undecaprenol N-acetylglucosamine transferase (EC 2.4.1.227), encoded by WP_081648275.1.
- Undecaprenyl-diphospho-N-acetylmuramoyl-(N-acetylglucosamine)-L-ala-D-glu-meso-2,6-diaminopimeloyl-D-ala-D-ala [cytosol] <-> Undecaprenyl-diphospho-N-acetylmuramoyl-(N-acetylglucosamine)-L-ala-D-glu-meso-2,6-diaminopimeloyl-D-ala-D-ala [extracellular space]. PBP substrate translocator, encoded by WP_016482348.1.
- H2O + Tetradecanoyl-CoA (n-C14:0CoA) -> Coenzyme A + H+ + Tetradecanoate (n-C14:0) in the cytosol. Fatty-acid-CoA thioesterase (tetradecanoate) (EC 3.1.2.2), no gene assigned.
- H2O + Palmitoyl-CoA (n-C16:0CoA) -> Coenzyme A + H+ + Hexadecanoate (n-C16:0) in the cytosol. Fatty-acid-CoA thioesterase (hexadecanoate) (EC 3.1.2.22), no gene assigned.
- H2O + Octadecenoyl-CoA (n-C18:1CoA) -> Coenzyme A + H+ + Octadecenoate (n-C18:1) in the cytosol. Fatty-acid-CoA thioesterase (octadecenoate), no gene assigned.
- ATP [cytosol] + Coenzyme A [cytosol] + H+ [periplasm] + Tetradecenoate (n-C14:1) [periplasm] -> AMP [cytosol] + H+ [cytosol] + Diphosphate [cytosol] + Tetradecenoyl-CoA (n-C14:1CoA) [cytosol]. Fatty-acid-CoA ligase (tetradecenoate transport via vectoral Co-A coupling), no gene assigned.
- ATP [cytosol] + Coenzyme A [cytosol] + H+ [periplasm] + Hexadecenoate (n-C16:1) [periplasm] -> AMP [cytosol] + H+ [cytosol] + Hexadecenoyl-CoA (n-C16:1CoA) [cytosol] + Diphosphate [cytosol]. Fatty-acid-CoA ligase (hexadecenoate transport via vectoral Co-A coupling), no gene assigned.
- H2O + Hexadecenoyl-CoA (n-C16:1CoA) -> Coenzyme A + H+ + Hexadecenoate (n-C16:1) in the cytosol. Fatty-acid-CoA thioesterase (hexadecenoate), no gene assigned.
- Acetyl-CoA + D-Glucosamine 1-phosphate -> N-Acetyl-D-glucosamine 1-phosphate + Coenzyme A + H+ in the cytosol. Glucosamine-1-phosphate N-acetyltransferase (EC 2.3.1.157), encoded by WP_016483602.1.
- N-Acetyl-D-glucosamine 1-phosphate + H+ + UTP -> Diphosphate + UDP-N-acetyl-D-glucosamine in the cytosol. UDP-N-acetylglucosamine diphosphorylase (EC 2.7.7.23), encoded by WP_016483602.1.
- Phosphoenolpyruvate + UDP-N-acetyl-D-glucosamine -> Phosphate + UDP-N-acetyl-3-O-(1-carboxyvinyl)-D-glucosamine in the cytosol. UDP-N-acetylglucosamine 1-carboxyvinyltransferase (EC 2.5.1.7), encoded by WP_016483662.1.
- H+ + Nicotinamide adenine dinucleotide phosphate - reduced + UDP-N-acetyl-3-O-(1-carboxyvinyl)-D-glucosamine -> Nicotinamide adenine dinucleotide phosphate + UDP-N-acetylmuramate in the cytosol. UDP-N-acetylenolpyruvoylglucosamine reductase (EC 1.3.1.98), encoded by WP_081648280.1.
- L-Alanine + ATP + UDP-N-acetylmuramate -> ADP + H+ + Phosphate + UDP-N-acetylmuramoyl-L-alanine in the cytosol. UDP-N-acetylmuramoyl-L-alanine synthetase (EC 6.3.2.8), encoded by WP_016482345.1.
- ATP + D-Glutamate + UDP-N-acetylmuramoyl-L-alanine -> ADP + H+ + Phosphate + UDP-N-acetylmuramoyl-L-alanyl-D-glutamate in the cytosol. UDP-N-acetylmuramoyl-L-alanyl-D-glutamate synthetase (EC 6.3.2.9), encoded by WP_052572330.1.
- Meso-2,6-Diaminoheptanedioate + ATP + UDP-N-acetylmuramoyl-L-alanyl-D-glutamate -> ADP + H+ + Phosphate + UDP-N-acetylmuramoyl-L-alanyl-D-gamma-glutamyl-meso-2,6-diaminopimelate in the cytosol. UDP-N-acetylmuramoyl-L-alanyl-D-glutamyl-meso-2,6-diaminopimelate synthetase (EC 6.3.2.13), encoded by WP_016482340.1.
- CTP + D-Glucose 1-phosphate + H+ <-> Diphosphate + CDP-glucose in the cytosol. Alpha-D-glucose cytidylyltransferase (EC 2.7.7.33), encoded by WP_016483008.1.
- CDP-glucose -> H2O + CDP-4-dehydro-6-deoxy-D-glucose in the cytosol. CDP glucose 4 6 dehydratase (EC 4.2.1.45), no gene assigned.
- H+ + Nicotinamide adenine dinucleotide - reduced + CDP-4-dehydro-6-deoxy-D-glucose -> H2O + Nicotinamide adenine dinucleotide + CDP-4-dehydro-3-6-dideoxy-D-glucose in the cytosol. CDP 4 dehydro 6 deoxyglucose reductase, no gene assigned.
- H+ + Nicotinamide adenine dinucleotide - reduced + CDP-4-dehydro-3-6-dideoxy-D-glucose -> Nicotinamide adenine dinucleotide + CDP-abequose in the cytosol. CDP abequose synthase, no gene assigned.
- CDP-abequose + Undecaprenyl diphosphate galactose-rhamnose-mannose -> CDP + H+ + Undecaprenyl diphosphate galactose-rhamnose-mannose-abequose in the cytosol. Abequosyl transferase, no gene assigned.
- Acetyl-CoA + Undecaprenyl diphosphate galactose-rhamnose-mannose-abequose -> Coenzyme A + Undecaprenyl diphosphate galactose-rhamnose-mannose-abequose-acetyl in the cytosol. O-antigen Acetyl-Transferase, no gene assigned.
- DTTP + D-Glucose 1-phosphate + H+ -> DTDPglucose + Diphosphate in the cytosol. Glucose-1-phosphate thymidylyltransferase (EC 2.7.7.24), encoded by WP_016481966.1 or WP_016482624.1 or WP_016483008.1.
- DTDPglucose -> DTDP-4-dehydro-6-deoxy-D-glucose + H2O in the cytosol. DTDPglucose 4,6-dehydratase (EC 4.2.1.46), encoded by WP_016481583.1 or WP_016483009.1 or WP_016483012.1 or WP_016483735.1 or WP_016483741.1 or WP_081648385.1.
- DTDP-4-dehydro-6-deoxy-D-glucose -> DTDP-4-dehydro-6-deoxy-L-mannose in the cytosol. DTDP-4-dehydrorhamnose 3,5-epimerase (EC 5.1.3.13), encoded by WP_016481584.1.
- DTDP-4-dehydro-6-deoxy-L-mannose + H+ + Nicotinamide adenine dinucleotide phosphate - reduced -> DTDP-L-rhamnose + Nicotinamide adenine dinucleotide phosphate in the cytosol. DTDP-4-dehydrorhamnose reductase (EC 1.1.1.133), encoded by WP_016481580.1.
- DTDP-L-rhamnose + Undecaprenyl diphosphate galactose -> DTDP + H+ + Undecaprenyl diphosphate galactose-rhamnose in the cytosol. Rhamnosyl transferase, no gene assigned.
- GDP-D-mannose + Undecaprenyl diphosphate galactose-rhamnose -> GDP + H+ + Undecaprenyl diphosphate galactose-rhamnose-mannose in the cytosol. Mannosyl transferase, no gene assigned.
- D-Glucose 1-phosphate + H+ + UTP -> Diphosphate + UDPglucose in the cytosol. UTP-glucose-1-phosphate uridylyltransferase (irreversible) (EC 2.7.7.9), encoded by WP_016483241.1 or WP_016483625.1.
- H2O + 2 Nicotinamide adenine dinucleotide + UDPglucose -> 3 H+ + 2 Nicotinamide adenine dinucleotide - reduced + UDP-D-glucuronate in the cytosol. UDPglucose 6-dehydrogenase (EC 1.1.1.22), encoded by WP_016482114.1.
- D-Fructose 6-phosphate + L-Glutamine -> D-Glucosamine 6-phosphate + L-Glutamate in the cytosol. Glutamine-fructose-6-phosphate transaminase (EC 2.6.1.16), encoded by WP_016483156.1 or WP_016483962.1.
- D-Glucosamine 1-phosphate <-> D-Glucosamine 6-phosphate in the cytosol. Phosphoglucosamine mutase (EC 5.4.2.10), encoded by WP_016481443.1.
- D-Glutamate <-> L-Glutamate in the cytosol. Glutamate racemase (EC 5.1.1.3), encoded by WP_081648317.1.
- H2O + Two disacharide linked murein units, pentapeptide crosslinked tetrapeptide (A2pm->D-ala) (middle of chain) -> D-Alanine + Two disacharide linked murein units, tetrapeptide corsslinked tetrapeptide (A2pm->D-ala) (middle of chain) in the extracellular space. Murein D,D-carboxypeptidase (murein5px4p) (periplasm) (EC 3.4.16.4), encoded by WP_081648353.1.
- H2O + Three disacharide linked murein units (pentapeptide crosslinked tetrapeptide (A2pm->D-ala) tetrapeptide corsslinked tetrapeptide (A2pm->D-ala)) (middle of chain) -> D-Alanine + Three disacharide linked murein units (tetrapeptide crosslinked tetrapeptide (A2pm->D-ala) & tetrapeptide corsslinked tetrapeptide (A2pm->D-ala)) (middle of chain) in the extracellular space. Murein D,D-carboxypeptidase (murein5px4px4p) (periplasm) (EC 3.4.16.4), encoded by WP_081648353.1.
- H2O + Two linked disacharide pentapeptide murein units (uncrosslinked, middle of chain) -> D-Alanine + Two linked disacharide pentapeptide and tetrapeptide murein units (uncrosslinked, middle of chain) in the extracellular space. Murein D,D-carboxypeptidase (murein5p5p) (periplasm) (EC 3.4.16.4), encoded by WP_081648353.1.
- H2O + Two linked disacharide pentapeptide and tetrapeptide murein units (uncrosslinked, middle of chain) -> D-Alanine + Two linked disacharide tetrapeptide murein units (uncrosslinked, middle of chain) in the extracellular space. Murein D,D-carboxypeptidase (murein5p4p) (periplasm) (EC 3.4.16.4), encoded by WP_081648353.1.
- H2O + Two linked disacharide pentapeptide and tripeptide murein units (uncrosslinked, middle of chain) -> D-Alanine + Two linked disacharide tetrapeptide and tripeptide murein units (uncrosslinked, middle of chain) in the extracellular space. Murein D,D-carboxypeptidase (murein5p3p) (periplasm) (EC 3.4.16.4), encoded by WP_081648353.1.
- H2O + 1D-myo-Inositol 1-phosphate -> Myo-Inositol + Phosphate in the cytosol. Myo-inositol 1-phosphatase (EC 3.1.3.25), encoded by WP_016481723.1 or WP_016482477.1.
- H2O + Undecaprenyl diphosphate -> H+ + Phosphate + Undecaprenyl phosphate in the cytosol. Undecaprenyl-diphosphatase, encoded by WP_016481674.1.
- 2 H+ + Undecaprenyl phosphate + UDPgalactose -> UMP + Undecaprenyl diphosphate galactose in the cytosol. Undecaprenol-phosphate galactosephosphotransferase, no gene assigned.
- Undecaprenyl phosphate + Uridine 5''-diphospho-{beta}-4-deoxy-4-amino-L-arabinose -> Undecaprenyl phosphate-4-amino-4-deoxy-L-arabinose + UDP in the cytosol. Undecaprenyl phosphate 4-amino-4-deoxy L-arabinose synthase, encoded by WP_016481964.1.